# Cell cycle organisation > DNA replication > preinitiation > origin recognition complex

Organism: Phyllostachys edulis
Source: MapMan bin assignment (PLAZA 5.0)

Cell cycle organisation > DNA replication > preinitiation > origin recognition complex > component ORC1 (2):
- PH02Gene07010
- PH02Gene11163

Cell cycle organisation > DNA replication > preinitiation > origin recognition complex > component ORC2 (5):
PH02Gene43851, PH02Gene10410, PH02Gene05475, PH02Gene46864, PH02Gene50556

Cell cycle organisation > DNA replication > preinitiation > origin recognition complex > component ORC3 (1):
PH02Gene09479

Cell cycle organisation > DNA replication > preinitiation > origin recognition complex > component ORC4 (1):
- PH02Gene35012

Cell cycle organisation > DNA replication > preinitiation > origin recognition complex > component ORC5 (1):
- PH02Gene18877

Cell cycle organisation > DNA replication > preinitiation > origin recognition complex > component ORC6 (7):
PH02Gene02465 PH02Gene14848 PH02Gene18185 PH02Gene37580 PH02Gene45162 PH02Gene48394 PH02Gene51383

Identifier: 13.2.1.1
Parent bin: Cell cycle organisation > DNA replication > preinitiation
Child terms with annotated genes: Cell cycle organisation > DNA replication > preinitiation > origin recognition complex > component ORC1 (2); Cell cycle organisation > DNA replication > preinitiation > origin recognition complex > component ORC2 (5); Cell cycle organisation > DNA replication > preinitiation > origin recognition complex > component ORC3 (1); Cell cycle organisation > DNA replication > preinitiation > origin recognition complex > component ORC4 (1); Cell cycle organisation > DNA replication > preinitiation > origin recognition complex > component ORC5 (1); Cell cycle organisation > DNA replication > preinitiation > origin recognition complex > component ORC6 (7)
